Peptidoglycan biosynthesis in Chitinilyticum piscinae

Class: Cell wall biogenesis. Proteins placed by automatic annotation (unreviewed entries).

Member: D-alanine--D-alanine ligase (EC 6.3.2.4). Genes: ddl (INR99_01730, A0A8J7FKX4)
  2 D-alanine + ATP = D-alanyl-D-alanine + ADP + phosphate + H(+) [RHEA:11224]
Member: UDP-N-acetylmuramate dehydrogenase (EC 1.3.1.98). Genes: murB (INR99_06750, A0A8J7K1D1)
  UDP-N-acetyl-alpha-D-muramate + NADP(+) = UDP-N-acetyl-3-O-(1-carboxyvinyl)-alpha-D-glucosamine + NADPH + H(+) [RHEA:12248]
Member: glutamate racemase (EC 5.1.1.3). Genes: murI (INR99_04480, A0A8J7FFU2)
  L-glutamate = D-glutamate [RHEA:12813]
Member: UDP-N-acetylmuramoyl-L-alanine--D-glutamate ligase (EC 6.3.2.9). Genes: murD (INR99_01710, A0A8J7FIJ1)
  UDP-N-acetyl-alpha-D-muramoyl-L-alanine + D-glutamate + ATP = UDP-N-acetyl-alpha-D-muramoyl-L-alanyl-D-glutamate + ADP + phosphate + H(+) [RHEA:16429]
Member: UDP-N-acetylglucosamine 1-carboxyvinyltransferase (EC 2.5.1.7). Genes: murA (INR99_07325, A0A8J7FZF6)
  phosphoenolpyruvate + UDP-N-acetyl-alpha-D-glucosamine = UDP-N-acetyl-3-O-(1-carboxyvinyl)-alpha-D-glucosamine + phosphate [RHEA:18681]
Member: UDP-N-acetylmuramate--L-alanine ligase (EC 6.3.2.8). Genes: murC (INR99_01725, A0A8J7FH26)
  UDP-N-acetyl-alpha-D-muramate + L-alanine + ATP = UDP-N-acetyl-alpha-D-muramoyl-L-alanine + ADP + phosphate + H(+) [RHEA:23372]
Member: UDP-N-acetylmuramoyl-L-alanyl-D-glutamate--2,6-diaminopimelate ligase (EC 6.3.2.13). Genes: murE (INR99_01695, A0A8J7KCS5)
  UDP-N-acetyl-alpha-D-muramoyl-L-alanyl-D-glutamate + meso-2,6-diaminopimelate + ATP = UDP-N-acetyl-alpha-D-muramoyl-L-alanyl-gamma-D-glutamyl-meso-2,6-diaminopimelate + ADP + phosphate + H(+) [RHEA:23676]
Member: peptidoglycan glycosyltransferase (EC 2.4.99.28). Genes: pbpC (INR99_06815, A0A8J7G0F0), ftsW (INR99_01715, A0A8J7K7H2), INR99_00885 (A0A8J7K9C6), mtgA (INR99_06440, A0A8J7KDV8), rodA (INR99_07045, A0A8J7KE39)
  [GlcNAc-(1->4)-Mur2Ac(oyl-L-Ala-gamma-D-Glu-L-Lys-D-Ala-D-Ala)](n)-di-trans,octa-cis-undecaprenyl diphosphate + beta-D-GlcNAc-(1->4)-Mur2Ac(oyl-L-Ala-gamma-D-Glu-L-Lys-D-Ala-D-Ala)-di-trans,octa-cis-undecaprenyl diphosphate = [GlcNAc-(1->4)-Mur2Ac(oyl-L-Ala-gamma-D-Glu-L-Lys-D-Ala-D-Ala)](n+1)-di-trans,octa-cis-undecaprenyl diphosphate + di-trans,octa-cis-undecaprenyl diphosphate + H(+) [RHEA:23708]
Member: UDP-N-acetylmuramoyl-tripeptide--D-alanyl-D-alanine ligase (EC 6.3.2.10). Genes: murF (INR99_01700, A0A8J7FFI4)
  D-alanyl-D-alanine + UDP-N-acetyl-alpha-D-muramoyl-L-alanyl-gamma-D-glutamyl-meso-2,6-diaminopimelate + ATP = UDP-N-acetyl-alpha-D-muramoyl-L-alanyl-gamma-D-glutamyl-meso-2,6-diaminopimeloyl-D-alanyl-D-alanine + ADP + phosphate + H(+) [RHEA:28374]
Member: phospho-N-acetylmuramoyl-pentapeptide-transferase (EC 2.7.8.13). Genes: mraY (INR99_01705, A0A8J7K0H6)
  UDP-N-acetyl-alpha-D-muramoyl-L-alanyl-gamma-D-glutamyl-meso-2,6-diaminopimeloyl-D-alanyl-D-alanine + di-trans,octa-cis-undecaprenyl phosphate = di-trans,octa-cis-undecaprenyl diphospho-N-acetyl-alpha-D-muramoyl-L-alanyl-D-glutamyl-meso-2,6-diaminopimeloyl-D-alanyl-D-alanine + UMP [RHEA:28386]
Member: undecaprenyldiphospho-muramoylpentapeptide beta-N-acetylglucosaminyltransferase (EC 2.4.1.227). Genes: murG (INR99_01720, A0A8J7FJR1)
  di-trans,octa-cis-undecaprenyl diphospho-N-acetyl-alpha-D-muramoyl-L-alanyl-D-glutamyl-meso-2,6-diaminopimeloyl-D-alanyl-D-alanine + UDP-N-acetyl-alpha-D-glucosamine = di-trans,octa-cis-undecaprenyl diphospho-[N-acetyl-alpha-D-glucosaminyl-(1->4)]-N-acetyl-alpha-D-muramoyl-L-alanyl-D-glutamyl-meso-2,6-diaminopimeloyl-D-alanyl-D-alanine + UDP + H(+) [RHEA:31227]
Other members. Genes: murJ (INR99_06140, A0A8J7FIR5), INR99_13310 (A0A8J7FJF9), ftsI (INR99_01690, A0A8J7FYJ1), mrdA (INR99_07040, A0A8J7G0I7), INR99_14085 (A0A8J7K2H1), INR99_15305 (A0A8J7K962)
